# Nicotinate and nicotinamide metabolism - Borrelia hermsii DAH
KEGG pathway bhr00760
Organism: Borrelia hermsii DAH (Prokaryotes > Bacteria > Spirochaetota > Borrelia)
The steps and any description are KEGG's general ones. This genome's genes are matched to them by orthology.
Class: Metabolism > Metabolism of cofactors and vitamins

## Reactions
  Nicotinate D-ribonucleotide <=> Deamino-NAD+. ATP + Nicotinate D-ribonucleotide <=> Diphosphate + Deamino-NAD+ (R03005, EC 2.7.7.18). Catalysed by nicotinate-nucleotide adenylyltransferase: BH0782.
  Deamino-NAD+ => NAD+. ATP + Deamino-NAD+ + L-Glutamine + H2O <=> AMP + Diphosphate + NAD+ + L-Glutamate (R00257, EC 6.3.5.1). Catalysed by NAD+ synthase (glutamine-hydrolysing): BH0522.
  Nicotinate D-ribonucleotide <=> Nicotinate. Nicotinate D-ribonucleotide + Diphosphate + ADP + Orthophosphate <=> Nicotinate + 5-Phospho-alpha-D-ribose 1-diphosphate + ATP + H2O + H+ (R01724, EC 6.3.4.21). Catalysed by nicotinate phosphoribosyltransferase: BH0635.
  Nicotinamide D-ribonucleotide <=> NAD+. ATP + Nicotinamide D-ribonucleotide <=> Diphosphate + NAD+ (R00137, EC 2.7.7.18). Catalysed by nicotinate-nucleotide adenylyltransferase: BH0782.
  NAD+ => NADP+. ATP + NAD+ <=> ADP + NADP+ (R00104, EC 2.7.1.23). Catalysed by NAD+ kinase: BH0311.
